Organism: Pseudomonas kuykendallii. Proteins placed by automatic annotation (unreviewed entries).

Member: 3-hydroxyisobutyrate dehydrogenase (EC 1.1.1.31). Genes: SAMN05216287_4282 (A0A1H3G9J4)
  3-hydroxy-2-methylpropanoate + NAD(+) = 2-methyl-3-oxopropanoate + NADH + H(+) [RHEA:17681]

Pathway: L-valine degradation (amino-acid degradation) in Pseudomonas kuykendallii.
